L-homocysteine biosynthesis in Conexibacter woesei DSM 14684

Class: Amino-acid biosynthesis. Proteins placed by automatic annotation (unreviewed entries).

Sub-pathway: L-homocysteine from S-adenosyl-L-homocysteine
Step 1 of 1: adenosylhomocysteinase (EC 3.13.2.1). Genes: ahcY (Cwoe_4356, D3F6X2), ahcY (Cwoe_4609, D3F927), ahcY (Cwoe_4610, D3F928)
  S-adenosyl-L-homocysteine + H2O = L-homocysteine + adenosine [RHEA:21708]
